Regulon: L484_022500 targets
Species: Morus notabilis
Database: PlantRegMap
Method: promoter motif matches that lie in conserved elements or pass the FunTFBS conservation filter

Targets with a functional binding site (FunTFBS) (109):
L484_021865, L484_024757, L484_026889, L484_019953, L484_016208, L484_025172, L484_023386, L484_021883, L484_014995, L484_024078, L484_012960, L484_009588, L484_007261, L484_027384, L484_004152, L484_015121, L484_002978, L484_011296, L484_006519, L484_019592, L484_007187, L484_027609, L484_011183, L484_018608, L484_017781,
L484_013222, L484_007644, L484_003246, L484_021306, L484_006994, L484_012363, L484_018046, L484_021269, L484_008680, L484_028047, L484_003394, L484_005874, L484_008890, L484_005933, L484_007188, L484_000661, L484_025035, L484_019785, L484_025013, L484_009637, L484_016110, L484_010341, L484_009457, L484_002260, L484_011864,
L484_009887, L484_004461, L484_008929, L484_009743, L484_007649, L484_001908, L484_019942, L484_011227, L484_025286, L484_020803, L484_021030, L484_007192, L484_005504, L484_015511, L484_005591, L484_023281, L484_005261, L484_003020, L484_022290, L484_013373, L484_027608, L484_015334, L484_004034, L484_024040, L484_014355,
L484_010846, L484_002259, L484_021880, L484_000994, L484_007732, L484_011195, L484_002884, hypothetical, L484_023227, L484_026770, L484_018962, L484_009923, L484_005872, L484_002052, L484_012405, L484_013320, L484_011228, L484_015001, L484_013185, L484_008934, L484_022156, L484_003356, L484_012097, L484_019162, L484_010996,
L484_007761, L484_006696, L484_002450, L484_028097, L484_008434, L484_011424, L484_008599, L484_018309, L484_009044

Targets with a motif in a conserved element (233):
L484_024862, L484_015341, L484_022636, L484_020708, L484_011965, L484_025354, L484_022088, L484_008902, L484_017257, L484_027559, L484_009835, L484_019792, L484_025643, L484_004417, L484_014470, L484_014471, L484_020030, L484_025327, L484_016460, L484_025782, L484_013827, L484_021540, L484_020992, L484_016346, L484_017233,
L484_016237, L484_010333, L484_027794, L484_017970, L484_011888, L484_023301, L484_026164, L484_002954, L484_027688, L484_016385, L484_002195, L484_010613, L484_026274, L484_014845, L484_025400, L484_020528, L484_016988, L484_003687, L484_004112, L484_020081, L484_002719, L484_013058, L484_018275, L484_007074, L484_016920,
L484_012895, L484_015039, L484_018295, L484_016715, L484_015933, L484_002404, L484_013778, L484_011742, L484_015308, L484_019321, L484_025755, L484_006528, L484_018644, L484_008828, L484_027430, L484_008377, L484_007378, L484_026661, L484_011544, L484_022788, L484_010530, L484_004599, L484_022002, L484_003888, L484_004600,
L484_022049, L484_016915, L484_003770, L484_020151, L484_021220, L484_001578, L484_016986, L484_002896, L484_007149, L484_018150, L484_004831, L484_005235, L484_018643, L484_012656, L484_017645, L484_015055, L484_020609, L484_026568, L484_019866, L484_001120, L484_001891, L484_026213, L484_004848, L484_020813, L484_020016,
L484_014085, L484_011158, L484_024878, L484_017174, L484_021209, L484_008295, L484_010569, L484_011967, L484_015449, L484_026308, L484_019441, L484_017876, L484_007017, L484_013449, Chalcone, L484_020914, L484_002398, L484_005145, L484_012403, L484_011736, L484_025829, L484_009437, L484_018824, L484_010608, L484_013189,
L484_009684, L484_013312, L484_015680, L484_012726, L484_025736, L484_026606, L484_022323, L484_018034, L484_025804, L484_001113, L484_007309, L484_012561, L484_003235, L484_027189, L484_018033, L484_006131, L484_027977, L484_002654, L484_002609, L484_003639, L484_017842, L484_016360, L484_022841, L484_011966, L484_007103,
L484_009174, L484_018853, Deoxyribodipyrimidine, L484_024088, Cytochrome, L484_005785, L484_010877, L484_005210, L484_015393, L484_001892, L484_017646, L484_014487, L484_022656, L484_018989, L484_022961, L484_024384, L484_011901, L484_010130, L484_011689, L484_001997, L484_022837, L484_006321, L484_004414, L484_011947, L484_003644,
L484_003193, L484_003887, L484_025169, L484_024891, L484_021774, L484_003893, L484_014543, L484_016921, L484_009438, L484_018844, L484_018047, L484_018621, L484_003831, L484_007685, L484_015665, L484_014376, L484_003247, L484_011436, L484_008749, L484_022210, L484_006906, L484_016056, L484_008644, L484_005486, L484_008065,
L484_013854, L484_010587, L484_017647, L484_008323, L484_008408, L484_013521, L484_003064, L484_021786, L484_025863, L484_016312, L484_016996, L484_006946, L484_016720, L484_009740, L484_025360, L484_023595, L484_010757, L484_010235, L484_009858, L484_006490, L484_001481, L484_022065, L484_002813, L484_017093, L484_027523,
L484_009657, L484_013586, L484_015953, L484_025466, L484_003166, L484_011869, L484_020478, L484_020220
